Ligand: LAMB1
Organism: Sus scrofa

Receptors in cell-cell communication lists:
DAG1 (Dystroglycan 1): listed by ConnectomeDB2025; inferred from the human pair; PMID 16709410, 7925941
ITGA3: listed by ConnectomeDB2025; inferred from the human pair; PMID 9624186
ITGA6: listed by ConnectomeDB2025; inferred from the human pair; PMID 10585296, 7699012
ITGA7: listed by ConnectomeDB2025; inferred from the human pair; PMID 11278916, 16413178, 1839357
ITGB1 (Integrin beta-1): listed by ConnectomeDB2025; inferred from the human pair; PMID 10585296, 11278916, 16413178, 9624186
ITGB4: listed by ConnectomeDB2025; inferred from the human pair; PMID 16413178, 7699012, 7721947
ITGB8: listed by ConnectomeDB2025; inferred from the human pair; PMID 7542940